Nitrotoluene degradation in unclassified Parabacteroides (metagenomic species pangenome msp_0443)
Subsystem of Gut microbiome atlas model msp_0443, a genome-scale metabolic model of unclassified Parabacteroides (metagenomic species pangenome msp_0443). It holds 3 reactions.
The model file names no subsystems; reactions are grouped by the subsystem or pathway that their identifiers have in BiGG, VMH, KEGG or MetaCyc, so a group may be only a fragment of its pathway.

1. rxn07804, EC 1.-.-.-
   2 NADPH + 2 H+ + Trinitrotoluene → H2O + 2 NADP + 4-Hydroxylamino-2,6-dinitrotoluene  (cytosol)

2. rxn07807, EC 1.-.-.-
   2 NADH + 2 H+ + Trinitrotoluene → H2O + 2 NAD + 4-Hydroxylamino-2,6-dinitrotoluene  (cytosol)

3. rxn07832, EC 1.-.-.-
   2 NADH + 2 H+ + Trinitrotoluene ⇌ H2O + 2 NAD + 2-Hydroxylamino-4,6-dinitrotoluene  (cytosol)